Organism: Mycolicibacterium insubricum. Proteins placed by automatic annotation (unreviewed entries).

Sub-pathway: phosphatidate from CDP-diacylglycerol
Step 1 of 1: CDP-diacylglycerol diphosphatase (EC 3.6.1.26). Genes: BST26_03310 (A0A1X0DKY8), BST26_00040 (A0A1X0DNN3)
  a CDP-1,2-diacyl-sn-glycerol + H2O = a 1,2-diacyl-sn-glycero-3-phosphate + CMP + 2 H(+) [RHEA:15221]

Pathway: CDP-diacylglycerol degradation (phospholipid metabolism) in Mycolicibacterium insubricum.
